Estrogen biosynthesis in Seriola dumerili

Class: Steroid biosynthesis. Proteins placed by automatic annotation (unreviewed entries).

Member: 17beta-estradiol 17-dehydrogenase (EC 1.1.1.62). Genes: ENSSDUG00000017322.1 (A0A3B4UZ52)
  17beta-estradiol + NADP(+) = estrone + NADPH + H(+) [RHEA:24616]
  17beta-estradiol + NAD(+) = estrone + NADH + H(+) [RHEA:24612]
Other members. Genes: Hsd17b1 (A0A4P2VGM9)
